Organism: Kalanchoe laxiflora
Source: KlaxifloraCyc enzyme list, placed on PMN pathways by enzyme name (computationally predicted pathway/genome database)

Reactions in order:
1. H+ + pyruvate => acetaldehyde + CO2 (EC 4.1.1.1)
   enzyme: pyruvate decarboxylase, encoded by Kalax.0049s0151, Kalax.0322s0022, Kalax.0224s0009, Kalax.0224s0010, Kalax.0468s0031, Kalax.0468s0032, Kalax.0142s0040, Kalax.0608s0005

Genes (8): Kalax.0049s0151, Kalax.0322s0022, Kalax.0224s0009, Kalax.0224s0010, Kalax.0468s0031, Kalax.0468s0032, Kalax.0142s0040, Kalax.0608s0005

The pathway described above is: acetaldehyde biosynthesis II

Identifier: PWY-6330
Synonyms: PDH-bypass; ligt-dark transition acetaldehyde biosynthesis
Pathway class: Acetaldehyde Biosynthesis; Phytoalexin Biosynthesis
Expected taxonomic range: Viridiplantae
Expected taxonomic range: Viridiplantae
References: PMID 19698964, 16666209, 16665586, 19538397

Summary (from the reference record of this pathway):
Acetaldehyde is one of the products that are released by plants into the atmosphere. This compound is reactive and of immense interest to atmospheric chemists, who are not able to account for large amounts of biogenic acetaldehyde [PMID 19538397]. Two models that explain the biosynthesis of acetaldehyde have been proposed. According to the model depicted here, which is related to light-dark transition, acetaldehyde is produced as a correction for imbalance in the cytosolic and mitochondrial pyruvate concentrations. This pathway premises on the hypothesis that the acetaldehyde is synthesized in the leaf itself by the action of tissue localized pyruvate decarboxylase, which is usually present in the leaf veins and petioles [PMID 19698964]. This pathway is similar to the (pyruvate dehydrogenase) PDH-bypass pathway for acetaldehyde that has been studied in the context of pollen development.
